# Lipoic acid metabolism - Amycolatopsis roodepoortensis
KEGG pathway aroo00785
Organism: Amycolatopsis roodepoortensis (Prokaryotes > Bacteria > Actinomycetota > Amycolatopsis)
Genes are placed on KEGG's reference pathway by orthology. The organism may not use every step.
Class: Metabolism > Metabolism of cofactors and vitamins

[Pyruvate oxidation, pyruvate => acetyl-CoA (module M00307, complete in this genome)]
1. Pyruvate + Thiamin diphosphate => 2-(alpha-Hydroxyethyl)thiamine diphosphate. Pyruvate + Thiamin diphosphate <=> 2-(alpha-Hydroxyethyl)thiamine diphosphate + CO2 (R00014, EC 1.2.4.1). Catalysed by pyruvate dehydrogenase E1 component: aceE (NQK81_37730).
2. 2-(alpha-Hydroxyethyl)thiamine diphosphate + Enzyme N6-(lipoyl)lysine <=> [Dihydrolipoyllysine-residue acetyltransferase] S-acetyldihydrolipoyllysine + Thiamin diphosphate (R03270, EC 1.2.4.1). Catalysed by pyruvate dehydrogenase E1 component: aceE.
3. [Dihydrolipoyllysine-residue acetyltransferase] S-acetyldihydrolipoyllysine => Acetyl-CoA + Enzyme N6-(dihydrolipoyl)lysine. Acetyl-CoA + Enzyme N6-(dihydrolipoyl)lysine <=> CoA + [Dihydrolipoyllysine-residue acetyltransferase] S-acetyldihydrolipoyllysine (R02569, EC 2.3.1.12). Catalysed by pyruvate dehydrogenase E2 component (dihydrolipoyllysine-residue acetyltransferase): sucB (NQK81_37935).
* Alternative to steps 1-3: Pyruvate => Acetyl-CoA. Pyruvate + CoA + NAD+ <=> Acetyl-CoA + CO2 + NADH + H+ (R00209, EC 1.2.1.104). Catalysed by pyruvate dehydrogenase E1 component: aceE; dihydrolipoyl dehydrogenase: lpdA (NQK81_14050), lpdA (NQK81_37940); pyruvate dehydrogenase E2 component (dihydrolipoyllysine-residue acetyltransferase): sucB.
4. Enzyme N6-(dihydrolipoyl)lysine <=> Enzyme N6-(lipoyl)lysine. Enzyme N6-(dihydrolipoyl)lysine + NAD+ <=> Enzyme N6-(lipoyl)lysine + NADH + H+ (R07618, EC 1.8.1.4). Catalysed by dihydrolipoyl dehydrogenase: lpdA.

[Lipoic acid biosynthesis, plants and bacteria, octanoyl-ACP => dihydrolipoyl-E2/H (module M00881, complete in this genome)]
1. Octanoyl-[acp] => [Lipoyl-carrier protein E2]-N6-octanoyl-L-lysine. Octanoyl-[acp] + Lipoyl-carrier protein E2 <=> [Lipoyl-carrier protein E2]-N6-octanoyl-L-lysine + Acyl-carrier protein (R12427, EC 2.3.1.181). Catalysed by lipoyl(octanoyl) transferase: lipB (NQK81_37910).
2. [Lipoyl-carrier protein E2]-N6-octanoyl-L-lysine => Enzyme N6-(dihydrolipoyl)lysine. [Lipoyl-carrier protein E2]-N6-octanoyl-L-lysine + [Fe-S] cluster scaffold protein carrying a [4Fe-4S]2+ cluster + 2 S-Adenosyl-L-methionine + 2 Reduced [2Fe-2S] ferredoxin + 8 H+ <=> Enzyme N6-(dihydrolipoyl)lysine + [Fe-S] cluster scaffold protein + 2 Hydrogen sulfide + 4 Fe2+ + 2 L-Methionine + 2 5'-Deoxyadenosine + 2 Oxidized [2Fe-2S] ferredoxin (R12423, EC 2.8.1.8). Catalysed by lipoyl synthase: lipA (NQK81_36385), lipA (NQK81_37885).
3. From the substrate of step 1: Octanoyl-[acp] => [Glycine cleavage system H]-N6-octanoyl-L-lysine. Octanoyl-[acp] + Glycine cleavage system H <=> [Glycine cleavage system H]-N6-octanoyl-L-lysine + Acyl-carrier protein (R12428, EC 2.3.1.181). Catalysed by lipoyl(octanoyl) transferase: lipB.
4. [Glycine cleavage system H]-N6-octanoyl-L-lysine => Dihydrolipoylprotein. [Glycine cleavage system H]-N6-octanoyl-L-lysine + [Fe-S] cluster scaffold protein carrying a [4Fe-4S]2+ cluster + 2 S-Adenosyl-L-methionine + 2 Reduced [2Fe-2S] ferredoxin + 8 H+ <=> Dihydrolipoylprotein + [Fe-S] cluster scaffold protein + 2 Hydrogen sulfide + 4 Fe2+ + 2 L-Methionine + 2 5'-Deoxyadenosine + 2 Oxidized [2Fe-2S] ferredoxin (R12424, EC 2.8.1.8). Catalysed by lipoyl synthase: lipA.

[Glycine cleavage system (module M00621, complete in this genome)]
1. Glycine + Lipoylprotein <=> [Protein]-S8-aminomethyldihydrolipoyllysine + CO2 (R03425, EC 1.4.4.2). Catalysed by glycine cleavage system P protein (glycine dehydrogenase): gcvP (NQK81_03900), gcvP (NQK81_36365).
2. [Protein]-S8-aminomethyldihydrolipoyllysine + Tetrahydrofolate <=> Dihydrolipoylprotein + 5,10-Methylenetetrahydrofolate + Ammonia (R04125, EC 2.1.2.10). Catalysed by glycine cleavage system T protein (aminomethyltransferase): gcvT (NQK81_36370).
3. Dihydrolipoylprotein <=> Lipoylprotein. Dihydrolipoylprotein + NAD+ <=> Lipoylprotein + NADH + H+ (R03815, EC 1.8.1.4). Catalysed by dihydrolipoyl dehydrogenase: lpdA.
4. From the substrate of step 2: Glycine + Tetrahydrofolate => Ammonia + 5,10-Methylenetetrahydrofolate. Glycine + Tetrahydrofolate + NAD+ <=> 5,10-Methylenetetrahydrofolate + Ammonia + CO2 + NADH + H+ (R01221, EC 1.4.1.27). Catalysed by glycine cleavage system P protein (glycine dehydrogenase): gcvP; dihydrolipoyl dehydrogenase: lpdA; glycine cleavage system T protein (aminomethyltransferase): gcvT; glycine cleavage system H protein: gcvH (NQK81_03930), gcvH (NQK81_36375).

[Further reactions]
* Links Enzyme N6-(dihydrolipoyl)lysine + 2-Methylpropanoyl-CoA and [Dihydrolipoyllysine-residue (2-methylpropanoyl)transferase] S-(2-methylpropanoyl)dihydrolipoyllysine. 2-Methylpropanoyl-CoA + Enzyme N6-(dihydrolipoyl)lysine <=> CoA + [Dihydrolipoyllysine-residue (2-methylpropanoyl)transferase] S-(2-methylpropanoyl)dihydrolipoyllysine (R02662, EC 2.3.1.168). Catalysed by 2-oxoisovalerate dehydrogenase E2 component (dihydrolipoyl transacylase): NQK81_24860, NQK81_45180.
* Links Enzyme N6-(dihydrolipoyl)lysine + (S)-2-Methylbutanoyl-CoA and [Dihydrolipoyllysine-residue (2-methylpropanoyl)transferase] S-(2-methylbutanoyl)dihydrolipoyllysine. (S)-2-Methylbutanoyl-CoA + Enzyme N6-(dihydrolipoyl)lysine <=> CoA + [Dihydrolipoyllysine-residue (2-methylpropanoyl)transferase] S-(2-methylbutanoyl)dihydrolipoyllysine (R03174, EC 2.3.1.168). Catalysed by 2-oxoisovalerate dehydrogenase E2 component (dihydrolipoyl transacylase): NQK81_24860, NQK81_45180.
* Links Enzyme N6-(dihydrolipoyl)lysine + 3-Methylbutanoyl-CoA and [Dihydrolipoyllysine-residue (2-methylpropanoyl)transferase] S-(3-methylbutanoyl)dihydrolipoyllysine. 3-Methylbutanoyl-CoA + Enzyme N6-(dihydrolipoyl)lysine <=> CoA + [Dihydrolipoyllysine-residue (2-methylpropanoyl)transferase] S-(3-methylbutanoyl)dihydrolipoyllysine (R04097, EC 2.3.1.168). Catalysed by 2-oxoisovalerate dehydrogenase E2 component (dihydrolipoyl transacylase): NQK81_24860, NQK81_45180.
* 2-Oxoglutarate + Thiamin diphosphate => 3-Carboxy-1-hydroxypropyl-ThPP. 2-Oxoglutarate + Thiamin diphosphate <=> 3-Carboxy-1-hydroxypropyl-ThPP + CO2 (R00621, EC 1.2.4.2). Catalysed by multifunctional 2-oxoglutarate metabolism enzyme: NQK81_32195.
* 3-Carboxy-1-hydroxypropyl-ThPP + Enzyme N6-(lipoyl)lysine <=> [Dihydrolipoyllysine-residue succinyltransferase] S-succinyldihydrolipoyllysine + Thiamin diphosphate (R03316, EC 1.2.4.2). Catalysed by multifunctional 2-oxoglutarate metabolism enzyme: NQK81_32195.
* Links Thiamin diphosphate + 3-Methyl-2-oxobutanoic acid and 2-Methyl-1-hydroxypropyl-ThPP. 3-Methyl-2-oxobutanoic acid + Thiamin diphosphate <=> 2-Methyl-1-hydroxypropyl-ThPP + CO2 (R07599, EC 1.2.4.4). Catalysed by 2-oxoisovalerate dehydrogenase E1 component subunit alpha: pdhA (NQK81_24850), pdhA (NQK81_45190); 2-oxoisovalerate dehydrogenase E1 component subunit beta: NQK81_24855, NQK81_45185.
* Links 2-Methyl-1-hydroxypropyl-ThPP + Enzyme N6-(lipoyl)lysine and Thiamin diphosphate + [Dihydrolipoyllysine-residue (2-methylpropanoyl)transferase] S-(2-methylpropanoyl)dihydrolipoyllysine. 2-Methyl-1-hydroxypropyl-ThPP + Enzyme N6-(lipoyl)lysine <=> [Dihydrolipoyllysine-residue (2-methylpropanoyl)transferase] S-(2-methylpropanoyl)dihydrolipoyllysine + Thiamin diphosphate (R07600, EC 1.2.4.4). Catalysed by 2-oxoisovalerate dehydrogenase E1 component subunit alpha: pdhA; 2-oxoisovalerate dehydrogenase E1 component subunit beta: NQK81_24855, NQK81_45185.
* Links Thiamin diphosphate + 4-Methyl-2-oxopentanoate and 3-Methyl-1-hydroxybutyl-ThPP. 4-Methyl-2-oxopentanoate + Thiamin diphosphate <=> 3-Methyl-1-hydroxybutyl-ThPP + CO2 (R07601, EC 1.2.4.4). Catalysed by 2-oxoisovalerate dehydrogenase E1 component subunit alpha: pdhA; 2-oxoisovalerate dehydrogenase E1 component subunit beta: NQK81_24855, NQK81_45185.
* Links 3-Methyl-1-hydroxybutyl-ThPP + Enzyme N6-(lipoyl)lysine and Thiamin diphosphate + [Dihydrolipoyllysine-residue (2-methylpropanoyl)transferase] S-(3-methylbutanoyl)dihydrolipoyllysine. 3-Methyl-1-hydroxybutyl-ThPP + Enzyme N6-(lipoyl)lysine <=> [Dihydrolipoyllysine-residue (2-methylpropanoyl)transferase] S-(3-methylbutanoyl)dihydrolipoyllysine + Thiamin diphosphate (R07602, EC 1.2.4.4). Catalysed by 2-oxoisovalerate dehydrogenase E1 component subunit alpha: pdhA; 2-oxoisovalerate dehydrogenase E1 component subunit beta: NQK81_24855, NQK81_45185.
* Links Thiamin diphosphate + (S)-3-Methyl-2-oxopentanoic acid and 2-Methyl-1-hydroxybutyl-ThPP. (S)-3-Methyl-2-oxopentanoic acid + Thiamin diphosphate <=> 2-Methyl-1-hydroxybutyl-ThPP + CO2 (R07603, EC 1.2.4.4). Catalysed by 2-oxoisovalerate dehydrogenase E1 component subunit alpha: pdhA; 2-oxoisovalerate dehydrogenase E1 component subunit beta: NQK81_24855, NQK81_45185.
* Links 2-Methyl-1-hydroxybutyl-ThPP + Enzyme N6-(lipoyl)lysine and Thiamin diphosphate + [Dihydrolipoyllysine-residue (2-methylpropanoyl)transferase] S-(2-methylbutanoyl)dihydrolipoyllysine. 2-Methyl-1-hydroxybutyl-ThPP + Enzyme N6-(lipoyl)lysine <=> [Dihydrolipoyllysine-residue (2-methylpropanoyl)transferase] S-(2-methylbutanoyl)dihydrolipoyllysine + Thiamin diphosphate (R07604, EC 1.2.4.4). Catalysed by 2-oxoisovalerate dehydrogenase E1 component subunit alpha: pdhA; 2-oxoisovalerate dehydrogenase E1 component subunit beta: NQK81_24855, NQK81_45185.
* [Dihydrolipoyllysine-residue succinyltransferase] S-succinyldihydrolipoyllysine => Succinyl-CoA + Enzyme N6-(dihydrolipoyl)lysine. Succinyl-CoA + Enzyme N6-(dihydrolipoyl)lysine <=> CoA + [Dihydrolipoyllysine-residue succinyltransferase] S-succinyldihydrolipoyllysine (R02570, EC 2.3.1.61). Catalysed by multifunctional 2-oxoglutarate metabolism enzyme: NQK81_32195.
* (R)-Lipoate => Lipoyl-AMP. ATP + (R)-Lipoate <=> Diphosphate + Lipoyl-AMP (R07770, EC 6.3.1.20). Catalysed by lipoate---protein ligase: NQK81_37650.
* Octanoic acid => [Lipoyl-carrier protein E2]-N6-octanoyl-L-lysine. ATP + Octanoic acid + Lipoyl-carrier protein E2 <=> [Lipoyl-carrier protein E2]-N6-octanoyl-L-lysine + AMP + Diphosphate (R12429, EC 6.3.1.20). Catalysed by lipoate---protein ligase: NQK81_37650.
* (R)-Lipoate => Lipoylprotein. ATP + (R)-Lipoate + Glycine cleavage system H <=> Lipoylprotein + AMP + Diphosphate (R12433, EC 6.3.1.20). Catalysed by lipoate---protein ligase: NQK81_37650.
* Dihydrolipoate => Dihydrolipoyl-AMP. ATP + Dihydrolipoate <=> Dihydrolipoyl-AMP + Diphosphate (R12434). Catalysed by lipoate---protein ligase: NQK81_37650.
* (R)-Lipoate => Enzyme N6-(lipoyl)lysine. ATP + (R)-Lipoate + Lipoyl-carrier protein E2 <=> Enzyme N6-(lipoyl)lysine + AMP + Diphosphate (R12449, EC 6.3.1.20). Catalysed by lipoate---protein ligase: NQK81_37650.

[Modules complete in this genome]
* Glycine cleavage system (M00621)
* Pyruvate oxidation, pyruvate => acetyl-CoA (M00307)
* Lipoic acid biosynthesis, plants and bacteria, octanoyl-ACP => dihydrolipoyl-E2/H (M00881)
